Organism: Nitratifractor salsuginis DSM 16511. Proteins placed by automatic annotation (unreviewed entries).

Other members. Genes: Nitsa_1991 (E6X2V1)

Pathway: protein glycosylation (protein modification) in Nitratifractor salsuginis DSM 16511.
